MapMan bin: Solute transport > channels > VIC superfamily > voltage-gated calcium cation channel (TPC)
Species: Avicennia marina
Database: MapMan bin assignment (PLAZA 5.0)
Identifier: 24.3.2.1
Parent bin: Solute transport > channels > VIC superfamily

Genes assigned to this bin (4):
- MSTRG.14339
- MSTRG.14342
- MSTRG.14334
- MSTRG.14332
